Organism: Candidatus Aquirickettsiella gammari. Proteins placed by automatic annotation (unreviewed entries).

Sub-pathway: dimethylallyl diphosphate from (2E)-4-hydroxy-3-methylbutenyl diphosphate
Step 1 of 1: 4-hydroxy-3-methylbut-2-enyl diphosphate reductase (EC 1.17.7.4). Genes: ispH (CFE62_003400, A0A370CIE1)
  dimethylallyl diphosphate + 2 oxidized [2Fe-2S]-[ferredoxin] + H2O = (2E)-4-hydroxy-3-methylbut-2-enyl diphosphate + 2 reduced [2Fe-2S]-[ferredoxin] + 2 H(+) [RHEA:24825]
  isopentenyl diphosphate + 2 oxidized [2Fe-2S]-[ferredoxin] + H2O = (2E)-4-hydroxy-3-methylbut-2-enyl diphosphate + 2 reduced [2Fe-2S]-[ferredoxin] + 2 H(+) [RHEA:24488]

Pathway: dimethylallyl diphosphate biosynthesis (isoprenoid biosynthesis) in Candidatus Aquirickettsiella gammari.
